Protein modification > S-glutathionylation > glutaredoxin
Solanum lycopersicum, MapMan bin assignment (MapMan store resource 539)

Identifier: 18.8.1
Parent bin: Protein modification > S-glutathionylation

Genes assigned to this bin (40):
- LOC101251769 (monothiol glutaredoxin-S1-like)
- Solyc01g067460
- LOC101258188 (glutaredoxin-C11)
- LOC101249707 (glutaredoxin-C1-like)
- LOC101255509 (glutaredoxin-C9)
- LOC101252678 (monothiol glutaredoxin-S1-like)
- Solyc08g062970
- LOC101251848 (glutaredoxin-C6)
- LOC101251885 (monothiol glutaredoxin-S6-like)
- LOC101258486 (glutaredoxin-C13)
- LOC101268063 (glutaredoxin-C4)
- LOC112941253 (monothiol glutaredoxin-S1-like)
- LOC101254986 (glutaredoxin)
- Solyc10g008930
- Solyc00g028960
- GRXS25 (glutaredoxin GrxS25)
- GRX22 (glutaredoxin)
- LOC101267713 (monothiol glutaredoxin-S4-like)
- LOC112941254 (monothiol glutaredoxin-S2-like)
- LOC101251187 (glutaredoxin-C11)
- LOC101247917 (glutaredoxin-C1)
- LOC544298 (glutaredoxin)
- LOC101252381 (monothiol glutaredoxin-S1-like)
- Solyc09g074590
- LOC101250881 (monothiol glutaredoxin-S1)
- LOC101268133 (glutaredoxin-C1-like)
- LOC101247085 (glutaredoxin-C3)
- LOC112940699 (glutaredoxin-C1-like)
- LOC101251684 (glutaredoxin-C13)
- LOC101252074 (monothiol glutaredoxin-S1-like)
- LOC101255905 (glutaredoxin-C9-like)
- Solyc09g074600
- LOC101251465 (monothiol glutaredoxin-S1-like)
- LOC101263930 (glutaredoxin-C1-like)
- LOC101252976 (monothiol glutaredoxin-S1-like)
- LOC101245287 (monothiol glutaredoxin-S10)
- LOC101251278 (monothiol glutaredoxin-S6-like)
- LOC101265835 (monothiol glutaredoxin-S10)
- LOC101252183 (monothiol glutaredoxin-S1-like)
- LOC101251175 (monothiol glutaredoxin-S1)
